# Sesquiterpenoid and triterpenoid biosynthesis - Streptomyces aquilus
KEGG pathway saqu00909
Organism: Streptomyces aquilus (Prokaryotes > Bacteria > Actinomycetota > Streptomyces)
Genes are placed on KEGG's reference pathway by orthology. The organism may not use every step.
Class: Metabolism > Metabolism of terpenoids and polyketides

Reactions:
Squalene <=> Diploptene (R07322, EC 5.4.99.17). Catalysed by squalene-hopene/tetraprenyl-beta-curcumene cyclase: shc (EJC51_39490).
Squalene => Diplopterol. Squalene + H2O <=> Diplopterol (R07323, EC 4.2.1.129). Catalysed by squalene-hopene/tetraprenyl-beta-curcumene cyclase: shc.
trans,trans-Farnesyl diphosphate => (1E,4S,5E,7R)-Germacra-1(10),5-dien-11-ol. trans,trans-Farnesyl diphosphate + H2O <=> (1E,4S,5E,7R)-Germacra-1(10),5-dien-11-ol + Diphosphate (R07647, EC 4.2.3.22). Catalysed by germacradienol/geosmin synthase: EJC51_36445.
(1E,4S,5E,7R)-Germacra-1(10),5-dien-11-ol => Geosmin. (1E,4S,5E,7R)-Germacra-1(10),5-dien-11-ol + H2O <=> Geosmin + Acetone (R09487, EC 4.1.99.16). Catalysed by germacradienol/geosmin synthase: EJC51_36445.
trans,trans-Farnesyl diphosphate => (-)-Germacrene D. trans,trans-Farnesyl diphosphate <=> (-)-Germacrene D + Diphosphate (R07648, EC 4.2.3.75). Catalysed by germacradienol/geosmin synthase: EJC51_36445.
trans,trans-Farnesyl diphosphate => (+)-epi-Isozizaene. trans,trans-Farnesyl diphosphate <=> (+)-epi-Isozizaene + Diphosphate (R07830, EC 4.2.3.37). Catalysed by epi-isozizaene synthase: EJC51_32135.
(+)-epi-Isozizaene => (5S)-Albaflavenol. (+)-epi-Isozizaene + 2 Reduced [2Fe-2S] ferredoxin + 2 H+ + Oxygen <=> (5S)-Albaflavenol + 2 Oxidized [2Fe-2S] ferredoxin + H2O (R08851, EC 1.14.15.39). Catalysed by epi-isozizaene 5-monooxygenase / beta-farnesene synthase: EJC51_32140.
(5S)-Albaflavenol => Albaflavenone. (5S)-Albaflavenol + 2 Reduced [2Fe-2S] ferredoxin + 2 H+ + Oxygen <=> Albaflavenone + 2 Oxidized [2Fe-2S] ferredoxin + 2 H2O (R08852, EC 1.14.15.39). Catalysed by epi-isozizaene 5-monooxygenase / beta-farnesene synthase: EJC51_32140.
(5S)-Albaflavenol => Albaflavenone. (5R)-Albaflavenol + 2 Reduced [2Fe-2S] ferredoxin + 2 H+ + Oxygen <=> Albaflavenone + 2 Oxidized [2Fe-2S] ferredoxin + 2 H2O (R08854, EC 1.14.15.39). Catalysed by epi-isozizaene 5-monooxygenase / beta-farnesene synthase: EJC51_32140.
(+)-epi-Isozizaene => (5S)-Albaflavenol. (+)-epi-Isozizaene + 2 Reduced [2Fe-2S] ferredoxin + 2 H+ + Oxygen <=> (5R)-Albaflavenol + 2 Oxidized [2Fe-2S] ferredoxin + H2O (R08853, EC 1.14.15.39). Catalysed by epi-isozizaene 5-monooxygenase / beta-farnesene synthase: EJC51_32140.
trans,trans-Farnesyl diphosphate => beta-Farnesene. trans,trans-Farnesyl diphosphate <=> beta-Farnesene + Diphosphate (R08695, EC 4.2.3.47). Catalysed by epi-isozizaene 5-monooxygenase / beta-farnesene synthase: EJC51_32140.
